One subsystem of EMBL GEMs Micromonospora auratinigra DSM 44815, a genome-scale metabolic model of Micromonospora auratinigra DSM 44815: 35 reactions and 24 genes.
The model file names no subsystems; reactions are grouped by the subsystem or pathway that their identifiers have in BiGG, VMH, KEGG or MetaCyc, so a group may be only a fragment of its pathway.

reaction | equation | compartment | EC | gene rule | PMID
Cuprous Oxidase (Cu+1) | 4 Cu+ + 4 H+ + O2 => 4 Cu2+ + 2 H2O | periplasm | 1.16.3 | WP_091661491.1 | -
FMNH2-dependent monooxygenase | Reduced FMN + Isethionic acid + O2 => FMN + Glycolaldehyde + H+ + H2O + Sulfite | cytosol | 1.14.14.5 | WP_091661318.1 | -
FMNH2-dependent monooxygenase (methanesulfonate) | Reduced FMN + Methanesulfonate + O2 => Formaldehyde + FMN + H+ + H2O + Sulfite | cytosol | 1.14.14.5 | WP_091661318.1 | -
FMNH2-dependent monooxygenase (ethanesulfonate) | Ethanesulfonate + Reduced FMN + O2 => Acetaldehyde + FMN + H+ + H2O + Sulfite | cytosol | - | WP_091661318.1 | -
FMNH2-dependent monooxygenase (butanesulfonate) | Butanesulfonate + Reduced FMN + O2 => Butanal + FMN + H+ + H2O + Sulfite | cytosol | 1.14.14.5 | WP_091661318.1 | -
FMNH2-dependent monooxygenase (sulfoacetate) | Reduced FMN + O2 + Sulfoacetate => FMN + Glyoxylate + H+ + H2O + Sulfite | cytosol | - | WP_091661318.1 | -
Fe-enterobactin transport via ABC system (periplasm) | ATP [cytosol] + H2O [cytosol] + Fe-enterobactin [periplasm] => ADP [cytosol] + Fe-enterobactin [cytosol] + H+ [cytosol] + Phosphate [cytosol] | several | 3.6.3.34 | - | -
Enterochelin Esterase (Fe containing) | Fe-enterobactin + 3 H2O => 3 2,3-dihydroxybenzoylserine + Fe3+ + 3 H+ | cytosol | - | - | -
Fe-enterobactin reduction (Fe(III)-unloading) | 2 Fe-enterobactin + Reduced FMN => 2 Enterochelin + 2 Fe2+ + FMN + 2 H+ | cytosol | - | - | -
Glycosyl transferase | Enterochelin + UDPglucose => H+ + UDP + Enterobactin monoglycosylated | cytosol | - | WP_091672447.1 | -
Glycosyl transferase | UDPglucose + Enterobactin monoglycosylated => H+ + UDP + Salmochelin-S4 | cytosol | - | WP_091672447.1 | -
Iron (Fe+2) transport out via proton antiport (periplasm) | Fe2+ [cytosol] + H+ [periplasm] => H+ [cytosol] + Fe2+ [periplasm] | several | - | WP_091660714.1 | -
Iron (II) transport via ABC system (periplasm) | ATP [cytosol] + H2O [cytosol] + Fe2+ [periplasm] => ADP [cytosol] + Fe2+ [cytosol] + H+ [cytosol] + Phosphate [cytosol] | several | - | WP_091664973.1 or WP_091669480.1 or WP_091672084.1 | -
Ferroxidase | 4 Fe2+ + 4 H+ + O2 => 4 Fe3+ + 2 H2O | periplasm | 1.16.3.1 | WP_091661491.1 | -
Enterochelin transport (secretion periplasm) | Enterochelin [periplasm] + H+ [periplasm] => H+ [cytosol] + Enterochelin [extracellular space] | several | - | - | -
Magnesium (Mg+2) ABC transporter (ubtake, periplasm) | ATP [cytosol] + H2O [cytosol] + Magnesium [periplasm] => ADP [cytosol] + H+ [cytosol] + Magnesium [cytosol] + Phosphate [cytosol] | several | 3.6.3.2 | WP_091669605.1 | -
Sodium proton antiporter (H:NA is 2) (periplasm) | Sodium [cytosol] + 2 H+ [periplasm] => 2 H+ [cytosol] + Sodium [periplasm] | several | - | WP_091658422.1 | -
Sodium transport out via proton antiport (cytoplasm to periplasm) | Sodium [cytosol] + H+ [periplasm] => H+ [cytosol] + Sodium [periplasm] | several | - | WP_091661592.1 or WP_091663083.1 or WP_091663763.1 or WP_091672559.1 | -
Ammonia reversible transport (periplasm) | Ammonium [periplasm] <=> Ammonium [cytosol] | several | - | none (spontaneous) | -
O2 transport via diffusion (periplasm) | O2 [periplasm] <=> O2 [cytosol] | several | - | none (spontaneous) | -
Phosphate reversible transport via symport (periplasm) | H+ [periplasm] + Phosphate [periplasm] <=> H+ [cytosol] + Phosphate [cytosol] | several | - | WP_091666624.1 | -
Salmochelin S4 transport secretion periplasm | H+ [periplasm] + Salmochelin-S4 [periplasm] => H+ [cytosol] + Salmochelin-S4 [extracellular space] | several | - | - | -
Cadmium (Cd+2) transport out via proton antiport (periplasm) | Cadmium [cytosol] + H+ [periplasm] => H+ [cytosol] + Cadmium [periplasm] | several | - | WP_091660714.1 or WP_091672960.1 | -
Cadmium (+2) transport in via permease (no H+) | Cadmium [periplasm] => Cadmium [cytosol] | several | - | - | -
Cobalt (Co+2) ABC transporter (periplasm) | ATP [cytosol] + Co2+ [cytosol] + H2O [cytosol] => ADP [cytosol] + H+ [cytosol] + Phosphate [cytosol] + Co2+ [periplasm] | several | - | WP_091655780.1 | -
Cobalt transport in via permease (no H+) | Co2+ [periplasm] => Co2+ [cytosol] | several | - | - | -
Cobalt (Co+2) transport out via proton antiport (periplasm) | Co2+ [cytosol] + H+ [periplasm] => H+ [cytosol] + Co2+ [periplasm] | several | - | WP_091660714.1 or WP_091672960.1 | -
Potassium transport in via proton symport (periplasm) | H+ [periplasm] + Potassium [periplasm] => H+ [cytosol] + Potassium [cytosol] | several | - | WP_091669558.1 or WP_091672200.1 | -
Potassium transport out via proton antiport (periplasm) | Potassium [cytosol] + H+ [periplasm] => H+ [cytosol] + Potassium [periplasm] | several | - | WP_091663083.1 or WP_091672559.1 | -
Manganese (Mn+2) transport out via proton antiport (periplasm) | Mn2+ [cytosol] + H+ [periplasm] => H+ [cytosol] + Mn2+ [periplasm] | several | - | WP_091660714.1 or WP_091672960.1 | -
Manganese Mn2 transport via ABC system periplasm | ATP [cytosol] + H2O [cytosol] + Mn2+ [periplasm] => ADP [cytosol] + H+ [cytosol] + Mn2+ [cytosol] + Phosphate [cytosol] | several | 3.6.3.35 | WP_091664815.1 and WP_091664818.1 and WP_091664820.1 | -
Nickle (Ni+2) transport out via proton antiport (periplasm) | Nickel [cytosol] + H+ [periplasm] => H+ [cytosol] + Nickel [periplasm] | several | - | WP_091660714.1 or WP_091672960.1 | -
Nickel transport via ABC system (uptake, periplasm) | ATP [cytosol] + H2O [cytosol] + Nickel [periplasm] => ADP [cytosol] + H+ [cytosol] + Nickel [cytosol] + Phosphate [cytosol] | several | 3.6.3.24 | WP_091671315.1 and WP_091671320.1 and WP_091671323.1 | -
Zinc (Zn+2) transport out via proton antiport (periplasm) | Zinc [cytosol] + H+ [periplasm] => H+ [cytosol] + Zinc [periplasm] | several | - | WP_091660714.1 or WP_091672960.1 | -
Zinc (Zn+2) transport via ABC system (periplasm) | ATP [cytosol] + H2O [cytosol] + Zinc [periplasm] => ADP [cytosol] + H+ [cytosol] + Phosphate [cytosol] + Zinc [cytosol] | several | 3.6.3.5 | WP_091664815.1 and WP_091664818.1 and WP_091664820.1 | -

Genes: WP_091660714.1, WP_091672960.1, WP_091655780.1, WP_091661491.1, WP_091672447.1, WP_091661318.1, WP_091664973.1, WP_091669480.1, WP_091672084.1, WP_091669558.1, WP_091672200.1, WP_091663083.1, WP_091672559.1, WP_091669605.1, WP_091664815.1, WP_091664818.1, WP_091664820.1, WP_091658422.1, WP_091661592.1, WP_091663763.1, WP_091671315.1, WP_091671320.1, WP_091671323.1, WP_091666624.1

Subsystem: Inorganic Ion Transport and Metabolism